MapMan bin: Protein homeostasis > proteolysis > protease inhibitor activities > Cystatin protease inhibitor
Species: Chenopodium quinoa
Database: MapMan bin assignment (MapMan store resource 546)
Identifier: 19.4.6.5
Parent bin: Protein homeostasis > proteolysis > protease inhibitor activities

Genes assigned to this bin (17):
aur62000233-ra, aur62000237-ra, aur62006579-ra, aur62006584-ra, aur62012807-ra, aur62012808-ra, aur62013720-ra, aur62018046-ra, aur62018047-ra, aur62018538-ra, aur62020879-ra, aur62021845-ra, aur62021846-ra, aur62021847-ra, aur62023434-ra, aur62031684-ra, aur62032567-ra
